MapMan bin: Protein translocation > nucleus > nucleocytoplasmic transport > nuclear pore complex (NPC) > inner ring
Species: Brassica oleracea
Database: MapMan bin assignment (PLAZA 5.0)
Identifier: 23.5.1.1.2
Parent bin: Protein translocation > nucleus > nucleocytoplasmic transport > nuclear pore complex (NPC)
Child terms with annotated genes: Protein translocation > nucleus > nucleocytoplasmic transport > nuclear pore complex (NPC) > inner ring > scaffold nucleoporin (NUP205) (1); Protein translocation > nucleus > nucleocytoplasmic transport > nuclear pore complex (NPC) > inner ring > scaffold nucleoporin (NUP188) (1); Protein translocation > nucleus > nucleocytoplasmic transport > nuclear pore complex (NPC) > inner ring > scaffold nucleoporin (NUP155) (2); Protein translocation > nucleus > nucleocytoplasmic transport > nuclear pore complex (NPC) > inner ring > scaffold nucleoporin (CPR5) (2)

Protein translocation > nucleus > nucleocytoplasmic transport > nuclear pore complex (NPC) > inner ring > scaffold nucleoporin (NUP205) (1):
BolC7t43085H

Protein translocation > nucleus > nucleocytoplasmic transport > nuclear pore complex (NPC) > inner ring > scaffold nucleoporin (NUP188) (1):
BolC7t46773H

Protein translocation > nucleus > nucleocytoplasmic transport > nuclear pore complex (NPC) > inner ring > scaffold nucleoporin (NUP155) (2):
- BolC5t30028H
- BolC8t52091H

Protein translocation > nucleus > nucleocytoplasmic transport > nuclear pore complex (NPC) > inner ring > scaffold nucleoporin (CPR5) (2):
BolC3t18387H, BolC6t37597H
